Organism: Gulosibacter macacae. Proteins placed by automatic annotation (unreviewed entries).

Other members. Genes: efp (EG850_05655, A0A3P3VWV7)

Pathway: polypeptide chain elongation (protein biosynthesis) in Gulosibacter macacae.
